A KEGG organism pathway
Organism: Serratia proteamaculans (Prokaryotes > Bacteria > Enterobacteria > Serratia)
Derived from the reference map by orthology, which does not show that the pathway is active here.

[Reaction sequence 1]
(1) GTP => 2,5-Diamino-6-(5-phospho-D-ribosylamino)pyrimidin-4(3H)-one. GTP + 4 H2O <=> Formate + 2,5-Diamino-6-(5-phospho-D-ribosylamino)pyrimidin-4(3H)-one + 2 Orthophosphate (R00425, EC 3.5.4.25). Catalysed by GTP cyclohydrolase II: Spro_2653.
(2) 2,5-Diamino-6-(5-phospho-D-ribosylamino)pyrimidin-4(3H)-one => 5-Amino-6-(5'-phosphoribosylamino)uracil. 2,5-Diamino-6-(5-phospho-D-ribosylamino)pyrimidin-4(3H)-one + H2O <=> 5-Amino-6-(5'-phosphoribosylamino)uracil + Ammonia (R03459, EC 3.5.4.26). Catalysed by diaminohydroxyphosphoribosylaminopyrimidine deaminase / 5-amino-6-(5-phosphoribosylamino)uracil reductase: Spro_1072.
(3) 5-Amino-6-(5'-phosphoribosylamino)uracil => 5-Amino-6-(5'-phospho-D-ribitylamino)uracil. 5-Amino-6-(5'-phospho-D-ribitylamino)uracil + NADP+ <=> 5-Amino-6-(5'-phosphoribosylamino)uracil + NADPH + H+ (R03458, EC 1.1.1.193). Catalysed by diaminohydroxyphosphoribosylaminopyrimidine deaminase / 5-amino-6-(5-phosphoribosylamino)uracil reductase: Spro_1072.
(4) 5-Amino-6-(5'-phospho-D-ribitylamino)uracil => 5-Amino-6-(1-D-ribitylamino)uracil. 5-Amino-6-(5'-phospho-D-ribitylamino)uracil + H2O <=> 5-Amino-6-(1-D-ribitylamino)uracil + Orthophosphate (R07280, EC 3.1.3.104). Catalysed by FMN hydrolase / 5-amino-6-(5-phospho-D-ribitylamino)uracil phosphatase: Spro_0185.
(5) New starting compound: D-Ribulose 5-phosphate => L-3,4-Dihydroxybutan-2-one 4-phosphate. D-Ribulose 5-phosphate <=> L-3,4-Dihydroxybutan-2-one 4-phosphate + Formate (R07281, EC 4.1.99.12). Catalysed by 3,4-dihydroxy 2-butanone 4-phosphate synthase: Spro_4286.
(6) 5-Amino-6-(1-D-ribitylamino)uracil + L-3,4-Dihydroxybutan-2-one 4-phosphate => 6,7-Dimethyl-8-(D-ribityl)lumazine. 5-Amino-6-(1-D-ribitylamino)uracil + L-3,4-Dihydroxybutan-2-one 4-phosphate <=> 6,7-Dimethyl-8-(D-ribityl)lumazine + 2 H2O + Orthophosphate (R04457, EC 2.5.1.78). Catalysed by 6,7-dimethyl-8-ribityllumazine synthase: Spro_1073.
(7) 6,7-Dimethyl-8-(D-ribityl)lumazine => Riboflavin. 2 6,7-Dimethyl-8-(D-ribityl)lumazine <=> Riboflavin + 5-Amino-6-(1-D-ribitylamino)uracil (R00066, EC 2.5.1.9). Catalysed by riboflavin synthase: Spro_2190.
(8) Riboflavin => FMN. ATP + Riboflavin <=> ADP + FMN (R00549, EC 2.7.1.26). Catalysed by riboflavin kinase / FMN adenylyltransferase: Spro_0697.
(9) FMN => FAD. ATP + FMN <=> Diphosphate + FAD (R00161, EC 2.7.7.2). Catalysed by riboflavin kinase / FMN adenylyltransferase: Spro_0697.

[Further reactions]
* FMN => Riboflavin. FMN + H2O <=> Riboflavin + Orthophosphate (R00548, EC 3.1.3.102, 3.1.3.2). Catalysed by acid phosphatase (class A): Spro_4496; FMN hydrolase / 5-amino-6-(5-phospho-D-ribitylamino)uracil phosphatase: Spro_0185.
* Riboflavin => Reduced riboflavin. Reduced riboflavin + NADP+ <=> Riboflavin + NADPH + H+ (R05707, EC 1.5.1.41). Catalysed by NAD(P)H-flavin reductase: Spro_0259.
* FMN => Reduced FMN. Reduced FMN + NAD+ <=> FMN + NADH + H+ (R05705, EC 1.5.1.36, 1.5.1.41). Catalysed by flavin reductase (NADH): Spro_0635; NAD(P)H-flavin reductase: Spro_0259.
* Dimethylallyl phosphate + Reduced FMN => Prenylated FMNH2. Dimethylallyl phosphate + Reduced FMN <=> Prenylated FMNH2 + Orthophosphate (R11225, EC 2.5.1.129). Catalysed by flavin prenyltransferase: Spro_3327.
* FMN => Reduced FMN. Reduced FMN + NADP+ <=> FMN + NADPH + H+ (R05706, EC 1.5.1.38). Catalysed by FMN reductase: Spro_1739.
* Riboflavin => Reduced riboflavin. Reduced riboflavin + NAD+ <=> Riboflavin + NADH + H+ (R09750, EC 1.5.1.36, 1.5.1.41). Catalysed by flavin reductase (NADH): Spro_0635; NAD(P)H-flavin reductase: Spro_0259.
* FAD => FADH2. FADH2 + NAD+ <=> FAD + NADH + H+ (R09748, EC 1.5.1.36). Catalysed by flavin reductase (NADH): Spro_0635.
* Dimethylallyl diphosphate => Dimethylallyl phosphate. Dimethylallyl diphosphate + H2O <=> Dimethylallyl phosphate + Orthophosphate (R12896, EC 3.6.1.-). Catalysed by ADP-ribose diphosphatase: Spro_4267; phosphatase NudJ: Spro_2023.
* Prenol => Dimethylallyl phosphate. Prenol + ATP <=> Dimethylallyl phosphate + ADP (R12897, EC 2.7.1.-). Catalysed by hydroxyethylthiazole kinase: Spro_3578.

[Compounds on the reference map, across all species]
FAD; GTP; FMN; D-Ribulose 5-phosphate; Dimethylallyl diphosphate; Riboflavin; Ribitol; Reduced riboflavin; 5-Amino-6-(5'-phosphoribosylamino)uracil; 2,5-Diamino-6-(5-phospho-D-ribosylamino)pyrimidin-4(3H)-one; FADH2; Prenol; Lumichrome; Reduced FMN; Dimethylbenzimidazole; 6,7-Dimethyl-8-(D-ribityl)lumazine; 5-Amino-6-(5'-phospho-D-ribitylamino)uracil; 5-Amino-6-(1-D-ribitylamino)uracil; 7-Hydroxy-6-methyl-8-ribityllumazine; L-3,4-Dihydroxybutan-2-one 4-phosphate; 2-Amino-5-formylamino-6-(5-phospho-D-ribosylamino)pyrimidin-4(3H)-one; 2,5-Diamino-6-(5-phospho-D-ribitylamino)pyrimidin-4(3H)-one; Dimethylallyl phosphate; Prenylated FMNH2

The pathway described above: Riboflavin metabolism - Serratia proteamaculans
KEGG pathway spe00740
Class: Metabolism > Metabolism of cofactors and vitamins

[Modules complete in this genome]
* Riboflavin biosynthesis, plants and bacteria, GTP => riboflavin/FMN/FAD (M00125)

[Related pathways]
* Pentose phosphate pathway; Pentose and glucuronate interconversions; Purine metabolism; Porphyrin metabolism; Terpenoid backbone biosynthesis
